Pathway: Linoleic acid metabolism - Cynoglossus semilaevis (tongue sole)
KEGG pathway csem00591
Organism: Cynoglossus semilaevis (tongue sole) (Eukaryotes > Animals > Fishes > other Teleostei)
Derived from the reference map by orthology, which does not show that the pathway is active here.
Class: Metabolism > Lipid metabolism

## Reactions
  Phosphatidylcholine => Linoleate. Phosphatidylcholine + H2O <=> 1-Acyl-sn-glycero-3-phosphocholine + Linoleate (R07064, EC 3.1.1.4). Catalysed by secretory phospholipase A2: proca1 (103378249), pla2g12a (103383855), 103384363, pla2g12b (103387578), pla2g3 (103389970), pla2g10 (103392636), 103396933, 103397705, 103398106, pla2g1b (103398107); phospholipase B1, membrane-associated: plb1 (103381218); cytosolic phospholipase A2: pla2g4c (103393578), pla2g4ab (103395269); calcium-independent phospholipase A2: pla2g6 (103383218); HRAS-like suppressor 3: 103390813.
  Linoleate => 9(10)-EpOME. Linoleate + Oxygen + NADPH + H+ <=> 9(10)-EpOME + NADP+ + H2O (R07055, EC 1.14.14.1). Catalysed by cytochrome P450 family 2 subfamily J: 103383190; cytochrome P450 family 3 subfamily A: 103387006.
  Linoleate => 12(13)-EpOME. Linoleate + Oxygen + NADPH + H+ <=> 12(13)-EpOME + NADP+ + H2O (R07056, EC 1.14.14.1). Catalysed by cytochrome P450 family 2 subfamily J: 103383190; cytochrome P450 family 3 subfamily A: 103387006.
